Organism: Mus musculus
Source: TargetScanHuman 8.0
Method: default predictions from seed matches in 3' UTRs; a lower score predicts stronger repression; sites lie in this species' sequence aligned to the human 3' UTR, and genes are matched by the human symbol

Cumulative weighted context++ score -0.4 or lower (4):
- Ly9 (lymphocyte antigen 9)
- Aqp9 (aquaporin 9)
- E2f5 (E2F transcription factor 5)
- Hdhd2 (haloacid dehalogenase-like hydrolase domain containing 2)

Score from -0.4 to -0.2 (27):
- Mtus1 (mitochondrial tumor suppressor 1)
- Rab5b (RAB5B, member RAS oncogene family)
- Cdh20 (cadherin 20)
- Rybp (RING1 and YY1 binding protein)
- Ube2d3 (ubiquitin-conjugating enzyme E2D 3)
- Rnf11 (ring finger protein 11)
- Ust (uronyl-2-sulfotransferase)
- Kctd12 (potassium channel tetramerisation domain containing 12)
- Sall1 (spalt like transcription factor 1)
- Pex5l (peroxisomal biogenesis factor 5-like)
- Tmem108 (transmembrane protein 108)
- Atg7 (autophagy related 7)
- Tada1 (transcriptional adaptor 1)
- Hnrnpul1 (heterogeneous nuclear ribonucleoprotein U-like 1)
- Cops2 (COP9 signalosome subunit 2)
- Chm (CHM Rab escort protein)
- Srsf10 (serine and arginine-rich splicing factor 10)
- Hnrnpr (heterogeneous nuclear ribonucleoprotein R)
- Wac (WW domain containing adaptor with coiled-coil)
- Capn6 (calpain 6)
- Kcna2 (potassium voltage-gated channel, shaker-related subfamily, member 2)
- Vps4b (vacuolar protein sorting 4B)
- Pknox2 (Pbx/knotted 1 homeobox 2)
- Camk2g (calcium/calmodulin-dependent protein kinase II gamma)
- Cadm2 (cell adhesion molecule 2)
- Dock1 (dedicator of cytokinesis 1)
- Srsf7 (serine and arginine-rich splicing factor 7)

Score weaker than -0.2, or not scored (72):
Acvr2b, Adnp, Ap5m1, Apba1, Arpp19, Asap2, Bmpr1a, C16orf87, C3orf17, C6orf120, C8orf44-SGK3, Capn7, Ccdc43, Cdk13, Cic, Cisd2, Cmc1, Cnot4, Cog6, Col8a1, Ctdspl2, Cul2, Dnmt3a, Dyrk1a, Dzip1,
Fbxl16, Fnip1, Foxn3, Foxp2, Fstl4, Fxr1, Gprin3, Grin2b, Harbi1, Hectd4, Hnrnpa0, Hoxa11, Igf2bp3, Ist1, Kat7, Kcnj13, Maf, Map4, Nebl, Pawr, Pcsk5, Pip4p2, Plagl2, Prkaa2, Psmf1,
Rab2a, Rimkla, Rps6ka3, Sbk1, Sema4f, Senp8, Sgk3, Snf8, Socs5, Spred3, Susd5, Taok1, Tcf12, Tet3, Tnik, Traf3ip2, Tshz2, Ube2h, Vps35, Wnt11, Zeb2, Zfp462

microRNA family: miR-154-5p (seed AGGUUAU)
Members: mmu-miR-154-5p UAGGUUAUCCGUGUUGCCUUCG
